Organism: Laticauda laticaudata. Proteins placed by automatic annotation (unreviewed entries).

Member: aldose 1-epimerase (EC 5.1.3.3). Genes: GALM (A0A8C5RVF4)
  alpha-D-glucose = beta-D-glucose [RHEA:10264]
  alpha-D-galactose = beta-D-galactose [RHEA:28675]
Member: UDP-glucose--hexose-1-phosphate uridylyltransferase (EC 2.7.7.12). Genes: GALT (A0A8C5RBU1)
  alpha-D-galactose 1-phosphate + UDP-alpha-D-glucose = alpha-D-glucose 1-phosphate + UDP-alpha-D-galactose [RHEA:13989]
Member: UDP-glucose 4-epimerase (EC 5.1.3.2); UDP-N-acetylglucosamine 4-epimerase (EC 5.1.3.7). Genes: GALE (A0A8C5S609)
  UDP-alpha-D-glucose = UDP-alpha-D-galactose [RHEA:22168]
  UDP-N-acetyl-alpha-D-glucosamine = UDP-N-acetyl-alpha-D-galactosamine [RHEA:20517]

Pathway: galactose metabolism (carbohydrate metabolism) in Laticauda laticaudata.
